# Fcrlb
Organism: Mus musculus (translated from human by orthology)
Evidence: text mining, prediction, high-throughput screens or automatic expansion of pathway diagrams; not curated as such by hand
Identifier: Q5DRQ8
Protein name: Fc receptor-like B

Text-mined or predicted regulation:
1. Transcription factors without a cited paper, each regulates transcription of Fcrlb: Ctcf, Foxa1, Gata2, Mitf [PAZAR, DoRothEA confidence D]; Fos [JASPAR, PAZAR, DoRothEA confidence C]